Gluconeogenesis in Companilactobacillus heilongjiangensis

Class: Carbohydrate biosynthesis. Proteins placed by automatic annotation (unreviewed entries).

Member: fructose-bisphosphatase (EC 3.1.3.11). Genes: fbp (JP39_00640, A0A0K2L9M8), fbp (JP39_10305, A0A0K2LEV6)
  beta-D-fructose 1,6-bisphosphate + H2O = beta-D-fructose 6-phosphate + phosphate [RHEA:11064]
Member: glucose-6-phosphate isomerase (EC 5.3.1.9). Genes: pgi (JP39_03630, A0A0K2LBE0)
  alpha-D-glucose 6-phosphate = beta-D-fructose 6-phosphate [RHEA:11816]
Member: triose-phosphate isomerase (EC 5.3.1.1). Genes: tpiA (JP39_07860, A0A0K2LDM0)
  D-glyceraldehyde 3-phosphate = dihydroxyacetone phosphate [RHEA:18585]
Member: L-serine ammonia-lyase (EC 4.3.1.17). Genes: JP39_10180 (A0A0K2LEG1)
  L-serine = pyruvate + NH4(+) [RHEA:19169]
